Organism: Citrus clementina
Source: MapMan bin assignment (PLAZA 5.0)

Genes assigned to this bin (6):
LOC18050888, LOC18033606, LOC18039096, LOC18035397, LOC18034003, LOC18044853

MapMan bin: Nutrient uptake > nitrogen assimilation > nitrate uptake system > nitrate transporter (NRT2)
Identifier: 25.1.2.5
Parent bin: Nutrient uptake > nitrogen assimilation > nitrate uptake system
